L-methionine biosynthesis via de novo pathway in Secundilactobacillus paracollinoides

Class: Amino-acid biosynthesis. Proteins placed by automatic annotation (unreviewed entries).

Sub-pathway: L-homoserine from L-aspartate
Step 1 of 3: aspartate kinase (EC 2.7.2.4). Genes: AYR63_08375 (A0A1B2IYS1), AYR63_11095 (A0A1B2J2B9)
  L-aspartate + ATP = 4-phospho-L-aspartate + ADP [RHEA:23776]
Step 3 of 3: homoserine dehydrogenase (EC 1.1.1.3). Genes: AYR63_05195 (A0A1B2IX35), AYR63_09935 (A0A1B2IZE1)
  L-homoserine + NADP(+) = L-aspartate 4-semialdehyde + NADPH + H(+) [RHEA:15761]

Sub-pathway: L-methionine from L-homocysteine (MetE route)
Step 1 of 1: 5-methyltetrahydropteroyltriglutamate--homocysteine S-methyltransferase (EC 2.1.1.14). Genes: metE (AYR63_06960, A0A1B2IXY1)
  5-methyltetrahydropteroyltri-L-glutamate + L-homocysteine = tetrahydropteroyltri-L-glutamate + L-methionine [RHEA:21196]

Sub-pathway: O-acetyl-L-homoserine from L-homoserine
Step 1 of 1: homoserine O-acetyltransferase (EC 2.3.1.31). Genes: metAA (AYR63_09195, A0A1B2IZ72)
  L-homoserine + acetyl-CoA = O-acetyl-L-homoserine + CoA [RHEA:13701]
